Organism: Gulosibacter chungangensis. Proteins placed by automatic annotation (unreviewed entries).

Sub-pathway: D-fructose 6-phosphate from N-acetylneuraminate
Step 5 of 5: glucosamine-6-phosphate deaminase (EC 3.5.99.6). Genes: nagB (F8O05_09625, A0A7J5BAB9)
  alpha-D-glucosamine 6-phosphate + H2O = beta-D-fructose 6-phosphate + NH4(+) [RHEA:12172]

Pathway: N-acetylneuraminate degradation (amino-sugar metabolism) in Gulosibacter chungangensis.
